# Cell wall organisation > cutin and suberin > cutin polyester biosynthesis > cutin synthase (CD)

Organism: Triticum aestivum
Source: MapMan bin assignment (PLAZA 5.0)

Genes assigned to this bin (18):
- LOC123044846 (GDSL esterase/lipase LTL1-like)
- LOC123045983 (GDSL esterase/lipase LTL1)
- LOC123048326 (GDSL esterase/lipase LTL1-like)
- LOC123053857 (GDSL esterase/lipase LTL1)
- LOC123090311 (GDSL esterase/lipase LTL1)
- LOC123103966 (GDSL esterase/lipase At5g33370)
- LOC123112202 (GDSL esterase/lipase At5g33370-like)
- LOC123128967 (GDSL esterase/lipase At5g33370)
- LOC123128968 (GDSL esterase/lipase At5g33370)
- LOC123130697 (GDSL esterase/lipase At5g33370)
- LOC123134235 (GDSL esterase/lipase At5g33370-like)
- LOC123139796 (GDSL esterase/lipase At5g33370)
- LOC123141530 (GDSL esterase/lipase At5g33370)
- LOC123146128 (GDSL esterase/lipase At5g33370)
- LOC123167360 (GDSL esterase/lipase LTL1)
- LOC123184381 (GDSL esterase/lipase At5g33370-like)
- LOC123189731 (GDSL esterase/lipase LTL1)
- LOC123189750 (GDSL esterase/lipase LTL1-like)

Identifier: 21.9.5.2
Parent bin: Cell wall organisation > cutin and suberin > cutin polyester biosynthesis
